MapMan bin: Secondary metabolism > terpenoids > mevalonate pathway > acetyl-CoA C-acyltransferase
Species: Sorghum bicolor
Database: MapMan bin assignment (PLAZA 5.0)
Identifier: 9.1.1.1
Parent bin: Secondary metabolism > terpenoids > mevalonate pathway

Genes assigned to this bin (3):
- LOC8079086 (acetyl-CoA acetyltransferase, cytosolic 1)
- LOC110431943 (acetyl-CoA acetyltransferase, cytosolic 1-like)
- LOC110437679 (acetyl-CoA acetyltransferase, cytosolic 1-like)
